Exchange and demand reactions in Aspergillus oryzae
Subsystem of pAo_NRRL_3488 (panAsp-GEM), a genome-scale metabolic model of Aspergillus oryzae. It holds 4 reactions.

Boundary reactions, extracellular, leaves the system: CO2; NH3; Mandelonitrile; Manninotriose.